Pathway: Mannose type O-glycan biosynthesis - Huiozyma naganishii
KEGG pathway kng00515
Organism: Huiozyma naganishii (Eukaryotes > Fungi > Ascomycetes > Saccharomycetes)
Projected from a reference pathway through KEGG orthologs, so not all of it need apply to this organism.
Class: Metabolism > Glycan biosynthesis and metabolism

Biosynthesis of mammalian O-mannosyl glycans is initiated by the transfer of mannose from mannose-P-Dol to serine or threonine residue, followed by extensions with N-acetylglucosamine (GlcNAc) and galactose (Gal) to generate core M1, M2 and M3 glycans. Core M1 and M2 glycans can then be further attached by fucose residues, sialic acid terminals and sulfatded glucuroinc acid terminals. Core M3 glycan is involved in the synthesis of alpha-dystroglycan, a heavily glycosylated protein found in muscle and brain tissues. Core M3 glycan contains a tandem repeat of ribitol 5-phosphate (Rbo5P) and -alpha3-GlcA-beta3-Xyl- repeating structures. Defects of genes encoding core glycans and modified core M3 glycans are associated with various congenital diseases, such as muscular dystrophies caused by reduced O-mannosylation of alpha-dystroglycan in skeletal muscles.

Reactions:
- Dolichyl phosphate D-mannose + [Protein]-L-serine => (Man)1 (Ser/Thr)1. Dolichyl phosphate D-mannose + [Protein]-L-serine <=> Dolichyl phosphate + G13027 (R07620, EC 2.4.1.109). Catalysed by dolichyl-phosphate-mannose-protein mannosyltransferase: KNAG0A05720 (KNAG_0A05720), KNAG0A05740 (KNAG_0A05740), KNAG0B06910 (KNAG_0B06910), KNAG0D04860 (KNAG_0D04860), KNAG0F03430 (KNAG_0F03430), KNAG0G00810 (KNAG_0G00810), KNAG0L00480 (KNAG_0L00480).
